Organism: Marinobacter zhejiangensis. Proteins placed by automatic annotation (unreviewed entries).

Sub-pathway: UDP from UMP (UMPK route)
Step 1 of 1: UMP kinase (EC 2.7.4.22). Genes: pyrH (SAMN04487963_1482, A0A1I4NMI0)
  UMP + ATP = UDP + ADP [RHEA:24400]

Sub-pathway: CTP from UDP
Step 2 of 2: CTP synthase (glutamine hydrolyzing) (EC 6.3.4.2). Genes: pyrG (SAMN04487963_2644, A0A1I4RAC2)
  UTP + L-glutamine + ATP + H2O = CTP + L-glutamate + ADP + phosphate + 2 H(+) [RHEA:26426]
  UTP + NH4(+) + ATP = CTP + ADP + phosphate + 2 H(+) [RHEA:16597]
  L-glutamine + H2O = L-glutamate + NH4(+) [RHEA:15889]

Pathway: CTP biosynthesis via de novo pathway (pyrimidine metabolism) in Marinobacter zhejiangensis.
